Phosphatidylcholine biosynthesis in Piromyces finnis

Class: Phospholipid metabolism. Proteins placed by automatic annotation (unreviewed entries).

Member: phosphatidylethanolamine N-methyltransferase (EC 2.1.1.17). Genes: BCR36DRAFT_320054 (A0A1Y1VHX9)
  a 1,2-diacyl-sn-glycero-3-phosphoethanolamine + S-adenosyl-L-methionine = a 1,2-diacyl-sn-glycero-3-phospho-N-methylethanolamine + S-adenosyl-L-homocysteine + H(+) [RHEA:11164]
Member: phosphatidyl-N-methylethanolamine N-methyltransferase (EC 2.1.1.71). Genes: BCR36DRAFT_360500 (A0A1Y1UYV5)
  a 1,2-diacyl-sn-glycero-3-phospho-N-methylethanolamine + S-adenosyl-L-methionine = a 1,2-diacyl-sn-glycero-3-phospho-N,N-dimethylethanolamine + S-adenosyl-L-homocysteine + H(+) [RHEA:32735]
  a 1,2-diacyl-sn-glycero-3-phospho-N,N-dimethylethanolamine + S-adenosyl-L-methionine = a 1,2-diacyl-sn-glycero-3-phosphocholine + S-adenosyl-L-homocysteine + H(+) [RHEA:32739]
Member: phosphatidyl-N-methylethanolamine N-methyltransferase (EC 2.1.1.71). Genes: BCR36DRAFT_351797 (A0A1Y1V9K7)
  a 1,2-diacyl-sn-glycero-3-phospho-N,N-dimethylethanolamine + S-adenosyl-L-methionine = a 1,2-diacyl-sn-glycero-3-phosphocholine + S-adenosyl-L-homocysteine + H(+) [RHEA:32739]
  a 1,2-diacyl-sn-glycero-3-phospho-N-methylethanolamine + S-adenosyl-L-methionine = a 1,2-diacyl-sn-glycero-3-phospho-N,N-dimethylethanolamine + S-adenosyl-L-homocysteine + H(+) [RHEA:32735]
